GDP-L-fucose biosynthesis via de novo pathway in Tepidibacter formicigenes DSM 15518

Class: Nucleotide-sugar biosynthesis. Proteins placed by automatic annotation (unreviewed entries).

Sub-pathway: GDP-L-fucose from GDP-alpha-D-mannose
Step 2 of 2: GDP-L-fucose synthase (EC 1.1.1.271). Genes: fcl (SAMN02744037_01824, A0A1M6QDN7)
  GDP-beta-L-fucose + NADP(+) = GDP-4-dehydro-alpha-D-rhamnose + NADPH + H(+) [RHEA:18885]
